EMBL GEMs Lentibacillus halodurans CGMCC 1 3702: Murein Biosynthesis
Organism: Lentibacillus halodurans CGMCC 1 3702
11 reactions and 7 genes.
The model file names no subsystems; reactions are grouped by the subsystem or pathway that their identifiers have in BiGG, VMH, KEGG or MetaCyc, so a group may be only a fragment of its pathway.

1. Murein D,D-carboxypeptidase (murein5p3p) (periplasm) (MDDCP5pp), EC 3.4.16.4
   H2O + Two linked disacharide pentapeptide and tripeptide murein units (uncrosslinked, middle of chain) => D-Alanine + Two linked disacharide tetrapeptide and tripeptide murein units (uncrosslinked, middle of chain)  (periplasm)
   Genes: WP_090234118.1 or WP_090240201.1 or WP_090240340.1

2. Murein polymerizing transglycosylase (MPTG)
   2 Undecaprenyl-diphospho-N-acetylmuramoyl-(N-acetylglucosamine)-L-ala-D-glu-meso-2,6-diaminopimeloyl-D-ala-D-ala [cytosol] => 2 H+ [cytosol] + 2 Undecaprenyl diphosphate [cytosol] + Two linked disacharide pentapeptide murein units (uncrosslinked, middle of chain) [periplasm]
   Genes: WP_090238290.1 or WP_090239474.1

3. Murein crosslinking transpeptidase 1A:(A2pm->D-ala) (periplasm) (MCTP1App)
   Two linked disacharide pentapeptide murein units (uncrosslinked, middle of chain) => D-Alanine + Two disacharide linked murein units, pentapeptide crosslinked tetrapeptide (A2pm->D-ala) (middle of chain)  (periplasm)
   Genes: WP_090234283.1 or WP_090236943.1

4. Murein D,D-carboxypeptidase (murein5px4p) (periplasm) (MDDCP1pp), EC 3.4.16.4
   H2O + Two disacharide linked murein units, pentapeptide crosslinked tetrapeptide (A2pm->D-ala) (middle of chain) => D-Alanine + Two disacharide linked murein units, tetrapeptide corsslinked tetrapeptide (A2pm->D-ala) (middle of chain)  (periplasm)
   Genes: WP_090234118.1 or WP_090240201.1 or WP_090240340.1

5. Murein crosslinking transpeptidase 1B:(A2pm->A2pm) (periplasm) (MCTP1Bpp)
   Two linked disacharide pentapeptide murein units (uncrosslinked, middle of chain) => D-Alanyl-D-alanine + Two disacharide linked murein units, pentapeptide corsslinked tripeptide (A2pm->A2pm) (middle of chain)  (periplasm)
   Genes: WP_090236943.1

6. Murein L,D-carboxypeptidase (murein5px3p) (periplasm) (MLDCP3App), EC 3.4.17.13
   H2O + Two disacharide linked murein units, pentapeptide corsslinked tripeptide (A2pm->A2pm) (middle of chain) => D-Alanyl-D-alanine + Two disacharide linked murein units, tripeptide crosslinked tripeptide (A2pm->A2pm) (middle of chain)  (periplasm)

7. Murein D,D-carboxypeptidase (murein5p5p) (periplasm) (MDDCP3pp), EC 3.4.16.4
   H2O + Two linked disacharide pentapeptide murein units (uncrosslinked, middle of chain) => D-Alanine + Two linked disacharide pentapeptide and tetrapeptide murein units (uncrosslinked, middle of chain)  (periplasm)
   Genes: WP_090234118.1 or WP_090240201.1 or WP_090240340.1

8. Murein D,D-carboxypeptidase (murein5p4p) (periplasm) (MDDCP4pp), EC 3.4.16.4
   H2O + Two linked disacharide pentapeptide and tetrapeptide murein units (uncrosslinked, middle of chain) => D-Alanine + Two linked disacharide tetrapeptide murein units (uncrosslinked, middle of chain)  (periplasm)
   Genes: WP_090234118.1 or WP_090240201.1 or WP_090240340.1

9. Murein polymerizing transglycosylase 2 (three linked units) (MPTG2)
   Undecaprenyl-diphospho-N-acetylmuramoyl-(N-acetylglucosamine)-L-ala-D-glu-meso-2,6-diaminopimeloyl-D-ala-D-ala [cytosol] + Two linked disacharide pentapeptide murein units (uncrosslinked, middle of chain) [periplasm] => H+ [cytosol] + Undecaprenyl diphosphate [cytosol] + Three linked disacharide pentapeptide murein units (uncrosslinked, middle of chain) [periplasm]

10. Murein crosslinking transpeptidase 1A:(A2pm->D-ala) (periplasm) (MCTP2App)
   Three linked disacharide pentapeptide murein units (uncrosslinked, middle of chain) => 2 D-Alanine + Three disacharide linked murein units (pentapeptide crosslinked tetrapeptide (A2pm->D-ala) tetrapeptide corsslinked tetrapeptide (A2pm->D-ala)) (middle of chain)  (periplasm)
   Genes: WP_090234283.1 or WP_090236943.1

11. Murein D,D-carboxypeptidase (murein5px4px4p) (periplasm) (MDDCP2pp), EC 3.4.16.4
   H2O + Three disacharide linked murein units (pentapeptide crosslinked tetrapeptide (A2pm->D-ala) tetrapeptide corsslinked tetrapeptide (A2pm->D-ala)) (middle of chain) => D-Alanine + Three disacharide linked murein units (tetrapeptide crosslinked tetrapeptide (A2pm->D-ala) & tetrapeptide corsslinked tetrapeptide (A2pm->D-ala)) (middle of chain)  (periplasm)
   Genes: WP_090234118.1 or WP_090240201.1 or WP_090240340.1